Organism: Oleiagrimonas citrea. Proteins placed by automatic annotation (unreviewed entries).

Sub-pathway: L-glutamate 5-semialdehyde from L-glutamate
Step 1 of 2: glutamate 5-kinase (EC 2.7.2.11). Genes: proB (HF690_01695, A0A846ZEX1)
  L-glutamate + ATP = L-glutamyl 5-phosphate + ADP [RHEA:14877]
Step 2 of 2: glutamate-5-semialdehyde dehydrogenase (EC 1.2.1.41). Genes: proA (HF690_01690, A0A846ZFD4)
  L-glutamate 5-semialdehyde + phosphate + NADP(+) = L-glutamyl 5-phosphate + NADPH + H(+) [RHEA:19541]

Sub-pathway: L-proline from L-glutamate 5-semialdehyde
Step 1 of 1: pyrroline-5-carboxylate reductase (EC 1.5.1.2). Genes: proC (HF690_04110, A0A846ZJH3)
  L-proline + NADP(+) = (S)-1-pyrroline-5-carboxylate + NADPH + 2 H(+) [RHEA:14109]
  L-proline + NAD(+) = (S)-1-pyrroline-5-carboxylate + NADH + 2 H(+) [RHEA:14105]

Pathway: L-proline biosynthesis (amino-acid biosynthesis) in Oleiagrimonas citrea.
